A KEGG organism pathway
Organism: Montipora capricornis (leaf plate montipora) (Eukaryotes > Animals > other Eumetazoa > Cnidarians)
The steps and any description are KEGG's general ones. This genome's genes are matched to them by orthology.
Only part of this genome's gene assignments is listed here.

Reaction sequence 1 (genes listed for only part of it)
1. UDP-glucose <=> UDP-glucuronate. UDP-glucose + H2O + 2 NAD+ <=> UDP-glucuronate + 2 NADH + 2 H+ (R00286, EC 1.1.1.22). Catalysed by UDPglucose 6-dehydrogenase: 138051361.
2. UDP-glucuronate <=> beta-D-Glucuronoside. UDP-glucuronate + ROH <=> UDP + beta-D-Glucuronoside (R01383, EC 2.4.1.17). Catalysed by glucuronosyltransferase: 138022839, 138025865, 138032884, 138042669, 138049433, 138049461, 138049462.
3. beta-D-Glucuronoside => D-Glucuronate. H2O + beta-D-Glucuronoside <=> D-Glucuronate + Alcohol (R01478, EC 3.2.1.31). Catalysed by beta-glucuronidase: 138046750, 138046926, 138046927.
4. D-Glucuronate <=> L-Gulonate. L-Gulonate + NADP+ <=> D-Glucuronate + NADPH + H+ (R01481, EC 1.1.1.2). Catalysed by alcohol dehydrogenase (NADP+): 138025014, 138052912.
5. L-Gulonate <=> 3-Dehydro-L-gulonate. Reaction R02640.
6. 3-Dehydro-L-gulonate <=> L-Xylulose. Reaction R01905.
7. L-Xylulose <=> Xylitol. Xylitol + NADP+ <=> L-Xylulose + NADPH + H+ (R01904, EC 1.1.1.10). Catalysed by L-xylulose reductase: 138060285.
8. Xylitol <=> D-Xylulose. Xylitol + NAD+ <=> D-Xylulose + NADH + H+ (R01896, EC 1.1.1.14). Catalysed by L-iditol 2-dehydrogenase: 138052869.
9. D-Xylulose <=> D-Xylulose 5-phosphate. ATP + D-Xylulose <=> ADP + D-Xylulose 5-phosphate (R01639, EC 2.7.1.17). Catalysed by xylulokinase: 138021513.

Further reactions
- D-Glucose 1-phosphate => UDP-glucose. UTP + D-Glucose 1-phosphate <=> Diphosphate + UDP-glucose (R00289, EC 2.7.7.9). Catalysed by UTP--glucose-1-phosphate uridylyltransferase: 138026267.
- Xylitol <=> D-Xylose. Xylitol + NADP+ <=> D-Xylose + NADPH + H+ (R01431, EC 1.1.1.21). Catalysed by aldehyde reductase: 138050746, 138052908, 138052910.
- D-Xylose <=> D-Xylulose (R01432, EC 5.3.1.5). Catalysed by xylose isomerase: 138045139.
- D-Ribulose 5-phosphate <=> D-Xylulose 5-phosphate (R01529, EC 5.1.3.1). Catalysed by ribulose-phosphate 3-epimerase: 138038649.
- D-Ribulose <=> D-Ribulose 5-phosphate. ATP + D-Ribulose <=> ADP + D-Ribulose 5-phosphate (R01526, EC 2.7.1.47). Catalysed by D-ribulokinase: 138022928.
- L-Arabitol <=> L-Arabinose. L-Arabitol + NAD+ <=> L-Arabinose + NADH + H+ (R01758, EC 1.1.1.21). Catalysed by aldehyde reductase: 138050746, 138052908, 138052910.
- L-Arabitol <=> L-Arabinose. L-Arabitol + NADP+ <=> L-Arabinose + NADPH + H+ (R01759, EC 1.1.1.21). Catalysed by aldehyde reductase: 138050746, 138052908, 138052910.
- D-Ribitol 5-phosphate <=> CDP-ribitol. CTP + D-Ribitol 5-phosphate <=> Diphosphate + CDP-ribitol (R02921, EC 2.7.7.40). Catalysed by D-ribitol-5-phosphate cytidylyltransferase: 138056468.

Name of this pathway: Pentose and glucuronate interconversions - Montipora capricornis (leaf plate montipora)
KEGG pathway mcaz00040
Class: Metabolism > Carbohydrate metabolism

Modules complete in this genome
- Ascorbate biosynthesis, animals, glucose-1P => ascorbate (M00129)
- Glucuronate pathway (uronate pathway) (M00014)
